# Protein biosynthesis > ribosome biogenesis > small ribosomal subunit (SSU) > SSU proteome > component RPS18

Organism: Aegilops tauschii
Source: MapMan bin assignment (PLAZA 5.0)

Genes assigned to this bin (2):
- AET5Gv21004200
- AET7Gv21155000

Identifier: 17.1.3.1.20
Parent bin: Protein biosynthesis > ribosome biogenesis > small ribosomal subunit (SSU) > SSU proteome
